# beta-Lactam resistance - Actinobacillus arthritidis
KEGG pathway aart01501
Organism: Actinobacillus arthritidis (Prokaryotes > Bacteria > other Gammaproteobacteria > Actinobacillus)
Genes are placed on KEGG's reference pathway by orthology. The organism may not use every step.
Class: Human Diseases > Drug resistance: antimicrobial

[Interactions and regulation (reference wiring, genes placed by orthology)]
- beta-Lactam antibiotics inhibits mrdA, NYR89_06900 [ftsI] and NYR89_03160 [acrA].
- beta-Lactam antibiotics indirectly activates NYR89_00245 [ampG].
- NYR89_00245 [ampG] indirectly activates nagZ.
- NYR89_03155 [acrR] represses expression of NYR89_03160 [acrA].

[Genes]
- NYR89_00245: AmpG family muropeptide MFS transporter [K08218]
- nagZ (NYR89_01555): beta-N-acetylhexosaminidase [K01207; EC 3.2.1.52]
- NYR89_03155: TetR/AcrR family transcriptional regulator [K18136]
- NYR89_03160: efflux RND transporter periplasmic adaptor subunit [K03585]
- mrdA (NYR89_09295): penicillin-binding protein 2 [K05515; EC 3.4.16.4]
- NYR89_06900: penicillin-binding transpeptidase domain-containing protein [K03587; EC 3.4.16.4]
